L-ascorbate degradation V

Organism: Capsella grandiflora
Source: CgrandifloraCyc enzyme list, placed on PMN pathways by enzyme name (computationally predicted pathway/genome database)

Steps:
1. 2 L-ascorbate + hydrogen peroxide => L-ascorbate + dehydroascorbate + 2 H2O (EC 1.11.1.11; RXN-12440; spontaneous)
   enzyme: L-ascorbate peroxidase, encoded by Cagra.12402s0001, Cagra.2350s0046, Cagra.3432s0010, Cagra.1533s0006, Cagra.1533s0008, Cagra.2515s0054, Cagra.1671s0409, Cagra.2471s0020, Cagra.0096s0083, Cagra.2236s0014
2. dehydroascorbate + H2O + H+ => dehydroascorbate (bicyclic form) (RXN-12862; spontaneous)
3. dehydroascorbate (bicyclic form) => 2,3-didehydro-L-gulonate + H+ (RXN-12861; spontaneous)
   follows step 1
4. 2,3-didehydro-L-gulonate => 2-carboxy-L-xylonolactone (RXN-12870; spontaneous)
5. 2-carboxy-L-xylonolactone + H2O => 2-carboxy-L-threo-pentonate + H+ (RXN-12871; spontaneous)

Genes (10): Cagra.12402s0001, Cagra.2350s0046, Cagra.3432s0010, Cagra.1533s0006, Cagra.1533s0008, Cagra.2515s0054, Cagra.1671s0409, Cagra.2471s0020, Cagra.0096s0083, Cagra.2236s0014

Identifier: PWY-6959
Pathway class: L-Ascorbate Degradation
Evidence in the reference record: computational

Summary (from the reference record of this pathway):
Summary from MetaCyc:

General Background

L-ascorbate, also known as vitamin C, fulfils multiple essential roles in both plants and animals. Being a strong reducing agent, it functions as an antioxidant and a redox buffer. It is also a cofactor for several enzymes, which are involved in many important pathways, including collagen hydroxylation, carnitine biosynthesis, norepinephrine biosynthesis, and hormone and tyrosine metabolism. In plants L-ascorbate is also implicated in defense against pathogens and in control of plant growth and development. A significant proportion of a plant’s ascorbate is found in the apoplast (the aqueous solution permeating the cell walls) [PMID 15608627].

Under aerobic conditions L-ascorbate is oxidized in cells to dehydroascorbate (via the radical monodehydroascorbate radical), which can be recycled back to ascorbate by the ascorbate glutathione cycle. However, once formed, dehydroascorbate can be further broken down in vivo by irreversible reactions, escaping the ascorbate glutathione cycle.

Several pathways for the irreversible catabolism of ascorbate have been described. Facultatively aerobic bacteria such as Escherichia coli and Klebsiella pneumoniae degrade L-ascorbate by different pathways under aerobic and anaerobic conditions (see L-ascorbate degradation II (bacterial, aerobic) and L-ascorbate degradation I (bacterial, anaerobic)). The anaerobic pathway begins with phosphorylation of ascorbate (mediated by a PTS-type transporter), while the aerobic pathway proceeds via 2,3-didehydro-L-gulonate. Both pathways produce D-xylulose 5-phosphate, a centeral metabolite that is fed into the pentose phosphate pathway [PMID 18708499].

Plants from the Vitaceae family (e.g. grapes) metabolize ascorbate to L-tartrate via the intermediates 2-keto-L-gulonate and L-idonate (see pathway L-ascorbate degradation IV). The tartrate skeleton is derived from carbons 1-4 of L-ascorbate, indicating a cleavage between carbons 4 and 5 [PMID 16567629]. 

The geraniaceous plant Pelargonium crispum metabolizes ascorbate to L-tartrate and oxalate via a different pathway, with L-threonate, rather than L-idonate, as an intermediate (see pathway L-ascorbate degradation III). In this case the tartrate skeleton is derived from carbons 3-6 of L-ascorbate, indicating a cleavage between carbons 2 and 3 [PMID 15862089]. Grapes are also known to accumulate oxalate, and thus may be using both pathways to generate tartrate.

About This Pathway

2,3-didehydro-L-gulonate (DKG) is a well established degradation product of dehydroascorbate (DHA), although the pathway(s) it is involved in are not well characterized. A study of ascorbate degradation by human lens homogenates found that under non-oxidative conditions DHA was hydrolyzed to DKG, which was subsequently converted to oxalate and L-erythrulose [PMID 10727845]. These findings contradicted an earlier study of L-ascorbate degradation into oxalate in several plants, which found that DKG was a very poor substrate for oxalate production (although it is possible that the pathways differ among plants and animals) [PMID 16659288].

This pathway describes the findings of a careful study that evaluated the different chemical reactions involved in DHA catabolism in the plant apoplast [PMID 21846329]. The study determined that DHA is a branch point in ascorbate catabolism - under oxidative conditions it is oxidized to oxalate and its esters (see L-ascorbate degradation III), while under non-oxidative conditions it is hydrolyzed to DKG. The oxidation:hydrolysis ratio is determined by the concentration of reactive oxygen species. 

Under non-enzymatic, non-oxidative conditions, DKG was formed slowly and converted to 2-carboxy-L-xylonolactone, which was reversibly de-lactonized to 2-carboxy-L-threo-pentonate [PMID 21846329]. There was little evidence for enzyme activity in the catabolism of DKG. The presence of either L-ascorbate or hydrogen peroxide supressed the formation of 2-carboxy-L-xylonolactone, suggesting that DKG was diverted under these conditions to competing oxidative pathways.

The fact that the pathway proceeds non-enzymatically suggests that it may occur in the apoplast of most, if not all plants.
